Organism: Paenibacillus solani. Proteins placed by automatic annotation (unreviewed entries).

Other members. Genes: lspA (AM231_04295, A0A0M1P2E4)

Pathway: lipoprotein biosynthesis (signal peptide cleavage) (protein modification) in Paenibacillus solani.
